DNA replication in Aurantiacibacter xanthus

Class: Genetic information processing. Proteins placed by automatic annotation (unreviewed entries).

Member: ribonucleoside-diphosphate reductase (EC 1.17.4.1). Genes: D2V17_05430 (A0A3A1P747), D2V17_05420 (A0A3A1P9R0)
  a 2'-deoxyribonucleoside 5'-diphosphate + [thioredoxin]-disulfide + H2O = a ribonucleoside 5'-diphosphate + [thioredoxin]-dithiol [RHEA:23252]
